Organism: Quercus suber
Source: CorkoakCyc enzyme list, placed on PMN pathways by enzyme name (computationally predicted pathway/genome database)

Steps:
1. H+ + pyruvate + D-glyceraldehyde 3-phosphate => 1-deoxy-D-xylulose 5-phosphate + CO2 (EC 2.2.1.7)
   enzyme: 1-deoxy-D-xylulose-5-phosphate synthase, encoded by LOC112022202, LOC112022209, LOC112026605, LOC112009233, LOC112015155
2. 1-deoxy-D-xylulose 5-phosphate + NADPH + H+ => 2-C-methyl-D-erythritol 4-phosphate + NADP+ (EC 1.1.1.267)
   enzyme: 1-deoxy-D-xylulose 5-phosphate reductoisomerase, encoded by LOC112019304, LOC112022202, LOC112027156, LOC111997364
3. H+ + 2-C-methyl-D-erythritol 4-phosphate + CTP => 4-(cytidine 5'-diphospho)-2-C-methyl-D-erythritol + diphosphate (EC 2.7.7.60)
   enzyme: 2-C-methyl-D-erythritol 4-phosphate cytidylyltransferase, encoded by LOC112007044
4. 4-(cytidine 5'-diphospho)-2-C-methyl-D-erythritol + ATP => H+ + 2-phospho-4-(cytidine 5'-diphospho)-2-C-methyl-D-erythritol + ADP (EC 2.7.1.148)
   enzyme: 4-(cytidine 5'-diphospho)-2-C-methyl-D-erythritol kinase, encoded by LOC112033093
5. 2-phospho-4-(cytidine 5'-diphospho)-2-C-methyl-D-erythritol => 2-C-methyl-D-erythritol-2,4-cyclodiphosphate + CMP (EC 4.6.1.12)
   enzyme: 2-C-methyl-D-erythritol 2,4-cyclodiphosphate synthase, encoded by LOC111983017
6. 2-C-methyl-D-erythritol-2,4-cyclodiphosphate + 2 reduced ferredoxin [iron-sulfur] cluster + H+ => (E)-4-hydroxy-3-methylbut-2-en-1-yl diphosphate + 2 oxidized ferredoxin [iron-sulfur] cluster + H2O (EC 1.17.7.1)
   enzyme: 4-hydroxy-3-methylbut-2-en-1-yl diphosphate synthase, encoded by LOC112038287
7. (E)-4-hydroxy-3-methylbut-2-en-1-yl diphosphate + 2 reduced ferredoxin [iron-sulfur] cluster + 2 H+ => 3-methylbut-3-en-1-yl diphosphate + 2 oxidized ferredoxin [iron-sulfur] cluster + H2O (EC 1.17.7.4)
   enzyme: isopentenyl-diphosphate:NAD(P)+ oxidoreductase, encoded by LOC111990250, LOC112004087, LOC112030758, LOC112040117
8. 3-methylbut-3-en-1-yl diphosphate <=> prenyl diphosphate (EC 5.3.3.2)
   enzyme: isopentenyl-diphosphate Delta-isomerase, encoded by LOC112017077, LOC112018457, LOC112004316, LOC111991725, LOC112020694, LOC111995221, LOC112033064
9. (E)-4-hydroxy-3-methylbut-2-en-1-yl diphosphate + 2 reduced ferredoxin [iron-sulfur] cluster + 2 H+ => prenyl diphosphate + 2 oxidized ferredoxin [iron-sulfur] cluster + H2O (EC 1.17.7.4)
   enzyme: dimethylallyl-diphosphate:NAD(P)+ oxidoreductase, encoded by LOC111990250, LOC112004087, LOC112030758, LOC112040117
   follows step 6

Genes (23): LOC112022202, LOC112022209, LOC112026605, LOC112009233, LOC112015155, LOC112019304, LOC112027156, LOC111997364, LOC112007044, LOC112033093, LOC111983017, LOC112038287, LOC111990250, LOC112004087, LOC112030758, LOC112040117, LOC112017077, LOC112018457, LOC112004316, LOC111991725, LOC112020694, LOC111995221, LOC112033064

This is the pathway methylerythritol phosphate pathway II

Identifier: PWY-7560
Synonyms: nonmevalonate isopentenyl diphosphate biosynthesis; methylerythritol phosphate degradation; MEP degradation; deoxyxylulose phosphate pathway; DOXP pathway; Rohmer pathway; isopentenyl diphosphate biosynthesis -- mevalonate-independent; nonmevalonate isoprenoid pathway; MEP pathway
Pathway class: Methylerythritol Phosphate Pathways
Linked pathways: pyruvate -> Glycolysis; D-glyceraldehyde 3-phosphate -> Glycolysis; 3-methylbut-3-en-1-yl diphosphate -> geranyl diphosphate biosynthesis -> Polyprenyl Biosynthesis
Evidence in the reference record: computational

Summary (from the reference record of this pathway):
General Background The biosynthesis of isopentenyl diphosphate (IPP) can occur via two distinct routes: the mevalonate pathway I (MVA pathway) and the methylerythritol phosphate pathway I (MEP pathway, this pathway) [PMID 11078528]. In the former, IPP is synthesized from the condensation of three acetyl-CoA molecules; in the MEP pathway IPP is synthesized via the condensation of pyruvate and D-glyceraldehyde 3-phosphate. For many years, the MVA pathway was considered to be the sole source of IPP in all living organisms. However, several inconsistencies led to the discovery of the MEP pathway in bacteria and plants. In plants the MVA pathway is located in the cytosol whilst the MEP pathway is found in plastids. The MEP pathway is present in most eubacteria, unicellular green algae, the chloroplasts of phototrophic organisms and some unicellular eukaryotes related to photosynthetic phyla, such as the Plasmodium parasites [PMID 15473867]. About This Pathway Isopentenyl diphosphate (IPP) and its isomer dimethylallyl diphosphate (DMAPP) are the fundamental units in isoprenoid biosynthesis. Both are produced from D-glyceraldehyde 3-phosphate and pyruvate via this pathway. D-glyceraldehyde-3-phosphate and pyruvate are initially combined to yield 1-deoxy-D-xylulose 5-phosphate (DOXP). DOXP is then rearranged and reduced to generate the pathway's namesake compound, 2-C-methyl-D-erythritol 4-phosphate (MEP). Interestingly, two rather different enzymes, that share no sequence homology, are able to catalyze this reaction - the DXR enzymes, and the DRL (DXR-like) enzymes [PMID 20660776]. In the third reaction MEP is converted into 4-(cytidine 5'-diphospho)-2-C-methyl-D-erythritol, which is subsequently phosphorylated at the 2 position hydroxy group, yielding 2-phospho-4-(cytidine 5'-diphospho)-2-C-methyl-D-erythritol. This product is then converted into 2-C-methyl-D-erythritol-2,4-cyclodiphosphate. Subsequently, it is reduced to generate 1-hydroxy-2-methyl-2-(E)-butenyl 4-diphosphate [PMID 12198182]. This diphosphate compound is converted by a single enzyme into a 5-6:1 ratio of IPP and DMAPP in the final step. In Escherichia coli this ratio is subsequently adjusted to 3:7 by isopentenyl diphosphate isomerase. IPP and DMAPP serve as the basic building blocks of polyisoprenoid biosynthesis. The difference between this pathway variant and the bacterial variant described in methylerythritol phosphate pathway I is the conversion of 1-hydroxy-2-methyl-2-(E)-butenyl 4-diphosphate to 2-C-methyl-D-erythritol-2,4-cyclodiphosphate. In this variant, that enzyme utilizes ferredoxin as the electron donor (EC 1.17.7.1, (E)-4-hydroxy-3-methylbut-2-enyl-diphosphate synthase (ferredoxin)), while in the other variant the enzyme utilizes flavodoxin (EC-1.17.7.b). This pathway, which is not present in humans, is involved in production of phosphate-containing antigens recognized by γ-δ T lymphocytes [PMID 11675382].
